Organism: [Clostridium] clostridioforme 90A6. Proteins placed by automatic annotation (unreviewed entries).

Sub-pathway: (S)-lactate from pyruvate
Step 1 of 1: L-lactate dehydrogenase (EC 1.1.1.27). Genes: ldh (HMPREF1083_02267, R0BP14)
  (S)-lactate + NAD(+) = pyruvate + NADH + H(+) [RHEA:23444]

Pathway: pyruvate fermentation to lactate (fermentation) in [Clostridium] clostridioforme 90A6.
